Lipid metabolism > glycerolipid biosynthesis > phosphatidate > mitochondrial lysophosphatidate biosynthesis > glycerol-3-phosphate acyltransferase (GPAT1-3)
Phyllostachys edulis, MapMan bin assignment (PLAZA 5.0)

Identifier: 5.2.1.3.1
Parent bin: Lipid metabolism > glycerolipid biosynthesis > phosphatidate > mitochondrial lysophosphatidate biosynthesis

Genes assigned to this bin (7):
PH02Gene16754, PH02Gene18306, PH02Gene29237, PH02Gene29747, PH02Gene39283, PH02Gene44403, PH02Gene47331
